External stimuli response > light > UV-A/blue light > phototropin-mediated photoperception > regulator kinase (BLUS)
Hordeum vulgare, MapMan bin assignment (PLAZA 5.0)

Identifier: 26.1.2.2.2
Parent bin: External stimuli response > light > UV-A/blue light > phototropin-mediated photoperception

Genes assigned to this bin (1):
- Horvu_MOREX_5H01G336300
